# RNA biosynthesis > RNA polymerase II-dependent transcription > transcription co-activation > SAGA complex > HAT histone acetyltransferase module > component GCN5/ADA4

Organism: Carpinus fangiana
Source: MapMan bin assignment (PLAZA 5.0)

Genes assigned to this bin (2):
- Cfa002318
- Cfa021827

Identifier: 15.3.4.3.1.1
Parent bin: RNA biosynthesis > RNA polymerase II-dependent transcription > transcription co-activation > SAGA complex > HAT histone acetyltransferase module
